L-valine biosynthesis in Caenispirillum bisanense

Class: Amino-acid biosynthesis. Proteins placed by automatic annotation (unreviewed entries).

Sub-pathway: L-valine from pyruvate
Step 1 of 4: acetolactate synthase (EC 2.2.1.6). Genes: SAMN05421508_105203 (A0A286GKX3), SAMN05421508_105204 (A0A286GM79)
  2 pyruvate + H(+) = (2S)-2-acetolactate + CO2 [RHEA:25249]
Step 2 of 4: ketol-acid reductoisomerase (NADP(+)) (EC 1.1.1.86); ketol-acid reductoisomerase [NAD(P)(+)] (EC 1.1.1.383). Genes: ilvC (SAMN05421508_105205, A0A286GKY7)
  (2R)-2,3-dihydroxy-3-methylbutanoate + NADP(+) = (2S)-2-acetolactate + NADPH + H(+) [RHEA:22068]
  (2R,3R)-2,3-dihydroxy-3-methylpentanoate + NADP(+) = (S)-2-ethyl-2-hydroxy-3-oxobutanoate + NADPH + H(+) [RHEA:13493]
Step 3 of 4: dihydroxy-acid dehydratase (EC 4.2.1.9). Genes: ilvD (SAMN05421508_11642, A0A286H033)
  (2R)-2,3-dihydroxy-3-methylbutanoate = 3-methyl-2-oxobutanoate + H2O [RHEA:24809]
  (2R,3R)-2,3-dihydroxy-3-methylpentanoate = (S)-3-methyl-2-oxopentanoate + H2O [RHEA:27694]
Step 4 of 4: branched-chain-amino-acid transaminase (EC 2.6.1.42). Genes: ilvE (SAMN05421508_10469, A0A286GGJ9)
  L-leucine + 2-oxoglutarate = 4-methyl-2-oxopentanoate + L-glutamate [RHEA:18321]
  L-valine + 2-oxoglutarate = 3-methyl-2-oxobutanoate + L-glutamate [RHEA:24813]
  L-isoleucine + 2-oxoglutarate = (S)-3-methyl-2-oxopentanoate + L-glutamate [RHEA:24801]
Step 4 of 4: branched-chain-amino-acid transaminase (EC 2.6.1.42). Genes: ilvE (SAMN05421508_102286, A0A286G9E5)
  L-valine + 2-oxoglutarate = 3-methyl-2-oxobutanoate + L-glutamate [RHEA:24813]
  L-isoleucine + 2-oxoglutarate = (S)-3-methyl-2-oxopentanoate + L-glutamate [RHEA:24801]
  L-leucine + 2-oxoglutarate = 4-methyl-2-oxopentanoate + L-glutamate [RHEA:18321]
